# LFY targets (part 1 of 2)

Organism: Arabidopsis thaliana
Source: PlantRegMap

Targets from ChIP-seq or literature (3584):
TBL31, RAN-1, APK2B, AT1G67170, AT2G17350, AT1G74640, NFU4, AT4G16195, NUP155, AT3G58610, AT1G30630, AT5G06990, AT5G52550, MCM6, AT1G29790, AT4G25710, LYM3, CCP3, AT5G62950, AT5G41670, RSW3, AT3G46540, AT5G40460, AGL65, AT3G43240,
AT5G41510, AGP40, AT1G22860, AtRZ-1b, AT1G79710, LSU1, CYP71A26, WRKY11, JAR1, HPR, FLC, PMDH2, AT3G13230, AT5G03900, AT1G08592, AT2G02660, RAP74, AT5G06165, OLI2, NHO1, AT4G16490, AT5G59385, AT1G16210, AUG6, VIP2,
RANGAP1, AKR2B, GRX480, AT5G39895, AT1G01730, AT1G78172, AT3G16190, LOX4, AT5G56140, AT3G09690, AT2G05752, AT5G41950, DRP5A, AT5G65440, FZL, RLP29, AT5G01390, AT1G53180, AT4G39675, YAO, DJ1A, AT1G28600, AT1G18430, AT5G55040, UBP1A,
BOP1, AT2G21200, DMC1, AT1G61020, AT5G50000, AT1G13850, AT4G02940, UVH1, RDUF2, AT3G01920, AT3G13525, PKS2, RLP42, AT5G61140, AT3G02390, AT5G38730, U6-26, PLAT2, AT3G27210, AT3G58310, AT2G19350, AT3G21210, AT3G24200, AT4G14530, AT1G35490,
AT2G45500, AT5G50330, AT5G62060, AUR1, AT2G18876, AT4G02010, AT4G35750, AT1G76120, AT4G27250, AT3G04760, ACP1, AT4G28800, AT4G10000, MYA1, AAE13, AT2G20790, AT4G23910, UBQ5, FIM1, UGE1, AT5G05990, AT1G48950, AT1G03830, AT1G19330, AT5G20700,
FTA, PCL1, CYP59, AT1G19990, AT5G40645, AT1G68500, AT5G03880, CDC48B, AT1G12470, AT5G42470, MAP65-2, AT3G02010, TSK, SERK2, PSRP5, OZF2, FIP1, AT1G20310, MGL, AT3G22968, AT3G63400, ACR4, AT1G03570, AT1G04985, DAZ3,
AT4G31250, AIP2, AT1G01210, AT5G24740, FBA1, BHLH100, RPA2, TAP46, NRT2.7, AT3G29036, AT3G23860, AUF2, AT2G31725, AT1G12450, AT1G24300, AT3G56920, AT1G50730, AT3G27220, AT5G01590, AT2G24645, AT3G03590, AT5G16250, ARF3, MAP2A, AT4G00520,
POK, AT4G31210, AT1G44000, AT4G18810, AT3G53040, AT4G26555, AT2G37500, AT4G28070, AT1G59950, ATHSP22.0, AT2G03020, AT1G05140, AT1G21770, AT3G56480, AT1G33500, AT5G06550, SPR1, AT2G19870, AT3G58180, AT1G74400, AT4G13500, SHH1, AT3G28958, NF-YC9, SCO2,
AT5G02520, AT1G36060, RPN13, AT4G32680, NSN1, AT1G09483, RIN4, AT4G33620, STY8, AT3G59470, ATDUF1, AT3G09200, RABA2D, BIR6, AT4G00920, AT1G61410, AT1G31760, AT2G42320, ABCE2, DRP3A, GH9B18, LPA66, AT3G09800, PIMT1, AT1G52220,
AT5G65207, SINAT2, AT2G07170, AT4G12540, YCF37, AT1G07870, UKL3, AT1G10580, DEG9, CBF2, AT1G15410, TRFL1, AT1G26460, AT3G50910, FBS1, AT3G54910, AT1G66190, AT2G42370, ANK, AT5G19370, AT2G39170, AT3G15040, AT3G51650, AT3G59950, IQD14,
LPPgamma, APC1, AT4G39380, CPSF73-II, SCPL13, AT1G64150, EMB2786, AT2G47680, AT1G51055, PQL3, PUP12, VAMP726, HSFA1D, ACT8, AT5G51730, AT1G70900, AT3G28193, AT2G39280, EXO70G1, GATA17, CHLI1, DPD1, AT1G20800, CHR18, AT3G28760,
AT1G69430, CYS2, RECQI1, AT1G14205, AT1G63190, AT5G04060, AT2G41080, WNK10, ETL1, AT3G59160, AT1G19400, EXO, AT1G80030, AT1G63980, AT5G27715, AT2G31130, CESA10, scpl2, XK-1, RNL, AT1G67238, AT2G17525, ARAB-1, GID1A, PHT4;1,
AT1G73980, AT1G06890, AT4G31310, TPLATE, DAR6, AT3G12150, AT4G39530, AT4G17200, AT2G32415, NOI, AT3G10720, AT1G55700, DAR7, SRG3, AT3G57370, AAE18, AT4G14695, AT4G27840, AT2G46910, AT3G03170, AT3G18430, AT5G11480, CES101, AT3G13190, DET3,
AT2G41550, AT5G52950, AT1G48840, AT2G32650, AT4G21660, AAC2, AT1G18490, AT4G38020, ACBP3, AT3G48820, AT3G48790, MIR163, AER, ASHH4, AT5G02505, AT1G35710, RGP5, WDR5b, AT5G25440, AT4G35940, TFIIIA, NTMC2T2.1, AT1G29700, APPR6, AT3G04470,
UBC2, CH1, AT1G56165, AT5G27460, AT1G65030, AT1G53800, ASHR2, AT3G59660, AT5G58160, AT2G46320, AT3G56470, PUP14, AT3G53830, AT1G80620, HMGB2, OSH1, IAA9, TTG2, AT3G04360, ASG5, PSAD-1, SAC52, AT1G08710, CYP96A1, HSC70-1,
AT2G32380, XBAT33, SERAT3;2, AT3G18779, AT5G49500, AT5G25475, AT1G05860, AT4G40020, AT2G24360, PP2A, AT3G12502, A/N-InvD, AT5G56260, EMB2024, MSRB2, TOZ, AT5G20500, AT5G54569, AT2G23680, AT4G25300, AT2G27360, AT2G27730, RPF2, NPC5, AT1G28760,
CUL3, NAC044, PGR3, AT3G49080, GAUT15, UGT87A2, DEP, AT4G22310, AGD2, AT5G10910, AT3G42150, NDT2, AT5G44040, AT4G31520, SHW1, AT3G01630, AT3G56870, STV1, AT1G61970, AT2G18740, AT1G56190, AT5G32450, LSM6A, AT2G26200, PSAO,
F3H, AT2G42330, AT1G64130, AT4G34910, UGP3, AT1G69330, AT3G21475, AT3G12012, ATMAK3, MAP65-1, RPD1, AT3G52320, AT4G25692, AT4G15475, VIP3, AT1G03510, AT2G39710, HDK, MORF9, UVI4-LIKE, BRM, TOC75-III, AT4G14330, AT1G13990, AT1G01180,
MRPL11, AT2G21640, SDG14, AT5G37290, AT4G28300, AT1G11360, AT1G01970, MIR158a, psbT, AT5G12850, AT4G16710, ABO1, AT1G76230, ERF4, EC1.3, EIF3G2, AT3G55485, NAC017, AT2G46640, AT5G02502, AT2G48060, AT4G03830, SAT32, EMB3126, ATG10,
AT3G59330, AT2G15240, BPS3, MIND, AT4G17390, AT3G44740, AT1G72141, AT1G14680, AT3G15130, AT2G01023, AT5G49220, Tic20-I, GH9B1, AT1G23965, AT2G41610, AT4G31260, MTP11, ELF4-L4, BAK1, AT1G68340, AT1G56045, AT5G06360, AT3G17520, AT3G17580, IRT3,
AGP17, IAA19, DSI-1VOC, UTr7, DOGT1, AT1G64628, RPL27AB, AT1G71490, AT1G18940, AT3G29230, GH3.17, AT2G35733, AT5G38890, AT1G62190, WIT2, AT1G30640, AT5G56670, AT1G79890, AT4G17410, AT1G70209, AT5G01470, AT1G79210, WRKY31, SSN2, AT3G08640,
BRCA2B, AT3G61360, AT5G11420, AT4G33910, SIGF, AT3G27865, FU, AT3G23660, AT3G61770, NP3, KDR, AT3G03790, AT4G25280, AT3G61680, AT3G63480, RBP47A, AT5G14290, AT3G55470, RLP1, AT2G27480, AT3G56050, AT5G64401, AT3G24860, AT2G18220, AT1G32930,
RPL10B, TOC159, HSP60-3A, AT4G39870, XCT, AT4G19070, ATMG00020, AT2G35742, AP19, EXO70E2, NOV, AT1G08360, AT2G28050, CB5LP, AT2G45920, SIP3, AT2G39910, AT4G11655, IAR1, AT4G16475, AT1G05080, ATCG00620, AT5G41690, AT3G15630, AT1G26800,
AT1G78040, ZFN1, AT1G28530, CLE44, AT3G53440, AT1G35500, PP2-B13, AT5G52552, AT5G64640, AT5G38550, RPN12a, AT1G03200, AT3G55710, ALS3, AT5G58420, AT1G68872, AT1G14200, GSTF3, AT4G29400, AT3G10300, GPAT9, AT2G21090, AT2G34350, AT5G38510, AT3G49460,
CDS5, CUE1, ERF1-2, AT1G63730, AT4G39150, AT4G02100, AT1G18440, AGL30, CYP714A1, AT2G01540, CYP709B3, AT2G36920, SQE2, AT5G24340, AT1G66510, CRT1, APEM9, AT3G15550, AT2G14460, MYB34, AT2G39270, AT5G66520, AT2G42190, AT1G10490, AT3G18535,
AT1G66500, AT1G72210, AT5G37460, AT5G37760, AT1G09245, IDH2, AT2G21960, AT2G20562, AT3G43970, SHB1, AT5G44600, ENODL14, AT5G07340, AT1G51130, AT2G26240, UGT76C2, PHT3;3, AT3G23740, AT3G19900, LARP1c, AT4G25210, NF-YA1, NRPD2B, AT2G33730, RHC2A,
AT3G25233, AT2G35410, AT4G08960, AT5G60270, AT2G43150, AT2G45010, FDM5, RAB6A, AT2G28430, FMN/FHY, BT1, AT1G44674, PDC2, AT4G23540, ARI13, AT1G22410, AT3G57770, VIM1, AT5G17950, AT1G69710, VPS37-1, CNGC17, AT3G48810, AT5G53905, AT5G51440,
AT2G40070, A/N-InvB, AT5G61370, UBQ10, MRL1, AT3G16020, AT4G33640, RLP23, AT5G64090, AT5G02960, AT1G07119, AT1G15150, TOM3, AT1G63130, AT4G31136, AT3G29305, AT5G25280, AT3G59765, STH, FD1, AT1G15740, DBE1, AT2G45600, AT3G06880, AT2G29170,
PAL4, TOC120, CAB3, LHY, LYM1, PKp3, AT5G11000, XDH2, AT2G33840, AT5G24980, ECT3, NPY3, SWEET6, AT5G37350, AT5G39940, AT4G31530, AT2G43930, AT2G05060, EMB2768, AT3G59840, AT1G49750, AT4G24380, AT2G40765, AT3G50430, AT1G68580,
OLEO1, GBF1, AT1G75670, AT5G37400, AT4G28790, PSBO1, AT5G26790, AT3G52941, GRP18, PRF4, ATS9, BUB3.2, AT2G18840, AT4G21300, AT4G32470, NUFIP, BNS, RPN5B, AR791, GATA7, AT3G10439, EDA30, AT2G17020, AT5G63100, AT1G07660,
AT5G15870, TAF12, TRE1, RPS15AD, EFR, ENODL2, AT3G01142, BTF3, AT3G59210, AT1G15175, AOC1, PGK, AT3G18860, AT1G72390, AT2G45870, ZYP1b, AT5G48240, AT1G50000, FRA1, ALDH3F1, AT2G32710, PRMT3, AT2G22530, TOC34, GSTU5,
AT5G63300, ZFN2, HAE, AT5G52750, AT4G36520, BARD1, PS1, AT4G17940, AT1G24160, Tic22-III, WEE1, MSS1, DAC, AT5G48760, AT1G14710, AT5G50780, AT1G12800, AT3G26910, AT5G12090, AT1G16430, NUDT16, CNGC18, AT4G02900, AT4G13110, AUG5,
AT1G34042, AT3G24615, AT1G16640, AT3G50270, ASG7, AT4G03175, ACT1, AT5G62290, UBC9, CYP71B11, AT5G49600, GGH3, ECA2, AT1G20210, AT4G17245, AT3G50780, ndhD, AT5G12050, AT2G25670, ARR15, AT3G58193, ATMG01220, NYE1, AT1G58320, AT5G03430,
EMB975, UBC3, ESP, AT5G04440, AT5G61280, MGP3, AT5G13760, AT1G18850, AT3G60380, PYR1, HS1, DL1E, CRK2, SOT16, AT4G38215, FLA17, RBL2, AT1G17450, PMSR4, AT1G68935, AT4G33500, IGMT1, AT4G25435, AT5G62610, AT1G67350,
AT5G33300, WRKY67, TPR3, AT2G45720, AT1G50510, CBL3, AT5G10920, BRX, DHS1, AT5G67385, AT1G49560, AT5G58410, AT3G26490, AT2G45685, DMP1, GSTF10, AT3G63290, AT1G03982, AT1G80320, PSY1, AT4G34660, ADT2, AT1G06960, AT5G20660, MES3,
AT3G26430, VMA10, RPAC43, MBR1, PDK, AT1G47265, AT1G33030, AT2G35738, AT1G23440, PFD3, AT2G37650, Hop2, AT3G56830, AT1G24580, AT5G11620, RLP52, AT3G05685, AOS, AT4G11630, AT5G42940, BZO2H3, AT5G23340, AT1G30890, AT1G54670, RIP4,
SQD1, AT3G04130, AT1G17232, AT3G06040, AT3G13940, THE1, AT2G35750, CIA2, WRKY48, CSI1, PRA1.F4, emb2726, SPP2, AT1G74510, AT5G17840, AT4G33540, AT1G64760, AT2G39805, AT3G46750, MRL7-L, AT1G28260, AT3G56460, AT5G57080, AT2G35390, AT1G58590,
AT3G20680, AT4G17610, AT1G60970, AT5G24350, TIM17-2, AT3G14910, ALDH3I1, AT4G26795, AT4G01090, AT3G50040, AIM1, MRH1, IQD28, AT1G31835, TUB1, AT4G28010, AT3G19540, AT2G42150, THY-1, NUDT24, AT5G08139, AT3G28640, AT1G18745, AT4G01280, AT1G35510,
BLOS2, EDA3, LUT2, AT3G48880, AT1G63640, BRG3, GolS3, AT5G64500, UCC2, AT1G75560, AT2G20920, AT5G05230, NG1, AT5G28442, ADCL, OTP84, AT3G24740, MAA3, PLE, AT1G77540, GLR2.5, AT2G28590, BET10, AT5G14790, AT5G48335,
EXO70B2, AT5G58750, AT1G21200, AT4G32480, AT1G61700, AT1G51530, NRPB1, AT3G59570, AT2G36810, PAA1, TMT3, AT3G56270, AT5G42880, AT1G22960, AT4G33945, AT1G79290, AT4G27740, AT5G35160, MAML-4, AT1G33612, AT5G66650, LOS4, DCP5-L, RACK1C_AT, AT4G28770,
AT1G34570, FBH2, ATMG00660, AT1G25375, AT1G23830, NF-YB11, CRK18, AT4G15165, ATCG00110, AT5G48640, AT5G37920, AT5G55580, AT3G01810, AT3G21371, AT2G15950, AT1G67540, AOC4, AT5G57720, AT5G58120, AT5G47600, AT4G31170, AT5G52960, KLCR3, AT4G35295, AT2G31335,
AT2G40270, TO2, AT5G55840, AT1G65230, CAND1, AT3G07500, CPB, AT2G02910, AT1G65820, AT4G38550, RPN1A, AT2G38465, VCR, LPR2, AT1G01640, AT1G13195, AT2G41380, AT3G19890, HSP60-2, AT3G01210, MEE69, CTF18, EMB2719, LTO1, SPI,
ACT3, AT2G31010, NSH3, BRXL4, AT4G32930, AT2G35490, AT4G05040, VTC4, FH8, AT3G59580, AT2G48080, AT2G38790, AT4G32190, AT3G50940, AT4G15470, AT4G00700, HSP101, HST, AT1G71430, AT1G15290, AT4G08455, LAX3, AT1G11950, At1g78690p, ATRZ-1A,
AT2G15320, FLS1, HSF1, MCCA, AT1G71760, CRK24, AT1G45248, AT2G16380, PDR2, MYA2, AT5G20290, AT1G74320, AT1G71780, MLO4, RPT1A, EIL3, AT4G32175, BUG22, PBS2, PMR6, AT5G35660, WAKL2, AT1G06515, ABA2, CESA1,
CSLB03, ACT7, AT1G01940, OFP5, AT5G65560, NQR, FHY1, AT1G28000, EDS1, AT3G61320, EMB2756, AT1G79060, ARF11, AT3G47080, AT3G44100, AT1G74070, AT4G03298, WIH1, CIPK26, ARP5, CYSA, AT2G03660, LCB1, EMB93, AT1G62500,
AT4G16915, AT1G79640, PUB12, AT1G07040, TFIIS, AT2G42310, DUO1, AT3G44850, AT4G03420, NTMC2T5.2, FLA15, AT2G41150, SD1-13, ABCF1, SIC, NSF, NIC2, AT3G23550, AT2G43320, AT5G17780, IPT2, ACD5, ATSUV3, ORC6, rpoC1,
AT1G79910, AT1G20060, AT1G70640, AT4G25719, AT4G32785, AT2G13440, AT1G06590, HEMC, CPUORF7, NET1D, AT1G01225, AT5G50090, AT5G60670, AT3G25470, PBB2, HB6, ATMAP65-6, AT1G68360, AT2G47630, HB17, AT5G53820, SYP51, AT2G47370, AT2G17140, AT1G04430,
AT4G26210, AT2G16450, ASD1, AT3G62450, AT5G50880, AT2G37690, AT1G64120, AT5G10900, AT1G22140, AT4G26582, AT1G28815, AT1G10280, ARO3, AT1G47980, AT3G03680, AT1G74860, AT3G62080, HOS1, AXR4, AT3G57360, PYL3, AT4G20690, AT1G18382, CRL1, FBP7,
AT1G63480, AT1G55207, AT5G02610, AT5G16090, ERMO2, AT4G36270, DHAR3, GBSS1, AT1G06790, AT1G47400, AT5G46490, SBE2.1, TED7, AT2G22610, MT2A, CCR1, AT5G59530, AT5G56160, GSTU7, AT4G19900, AT3G20010, AT5G19670, BPM4, AT3G09480, AT3G52110,
EMB2423, HTB11, AT1G48170, RABA1c, PHT4;3, AT5G44400, AT4G10140, AT5G66568, FUS5, STP7, DAU2, AT1G18735, NIMIN-3, DREB1A, AT5G07820, AT4G31510, EMB3103, AT2G45030, AT3G19690, IAA33, EMB2766, RAB18, AT4G15545, AT2G42485, AT2G45850,
IAA16, AT3G57980, AT5G25590, HCS1, AT2G01260, ALB3, MAGO, PP2-A12, AT1G17430, AT1G78730, AT4G02485, ADC2, MEE50, AT5G51900, PIF7, AT3G57440, IMK2, XLG1, AT3G60897, RABC2A, LCV3, Hrd1B, RHS19, AT2G34357, PRE1,
NHX8, RABA1b, AT3G63210, AT1G26610, QWRF9, FZF, DRM2, AT2G04700, AT5G62360, AT3G12290, LIN2, TLP9, SGT1A, AT3G57210, AT3G21790, AT3G49770, AT1G77880, FIB1, AT3G19790, AT4G09630, AT4G28060, AT1G01355, AT2G30780, AT2G43139, AT1G07500,
ARK2, HAC12, AT3G01820, AT2G38820, TBL11, P1R3, ZAP1, SAC9, TRFL9, AT1G20460, AT5G26912, CP31B, AT5G61940, HMG2, IMPA-9, TAFII21, TIP2;2, AT1G54355, AT1G01440, UREF, AT1G53801, CID5, AT3G07030, ORC3, JAG,
AT5G45469, AT2G34510, AT3G53370, AT5G48680, AT1G48100, PYL4, LON1, UGT73B2, BTI3, AT3G19300, SMC5, AT4G38480, AT1G07940, SARK, YLS2, AT2G02750, AT2G20410, AT3G62650, AT5G58980, PBS3, ERL1, EMB3011, AT1G62730, AT1G57570, AT5G59470,
AT4G21445, ACO2, UPL1, AT4G25150, AT3G21480, RBL14, AT2G25460, AT1G78990, AT1G15090, AT5G10460, AT1G62490, AT4G33666, AT5G23490, ASG4, SHP2, GEA6, PRR9, AT1G75340, scpl10, AT1G71740, ATOEP16-2, PSBP-1, EMB2794, AT1G49290, AT4G32285,
AT3G22470, PGP1, NAM, AT3G06520, AT5G05710, MYB3, AT1G72855, SPL5, AT3G21781, psaJ, AT5G66530, ERF15, AT1G09690, ATRBP45C, OXA1, AT5G38520, AT2G13422, AT1G49200, SIGE, UCH1, AT2G29520, AT2G32315, THO1, HDA18, TIR1,
INVH, ATG13, AT5G02940, AT5G63130, SAUR36, AT1G16635, AT1G16080, GOX1, RUS5, AT3G27230, AT3G53360, AT1G26208, PRMT1A, AT1G50180, AT5G47860, VAD1, AT4G16162, EDL1, AT2G43390, TPX2, BBX27, AT1G18486, ABCB24, AT4G36032, AT3G02640,
AT2G15900, AT1G34770, AT2G43310, GPAT7, AT1G78910, AT2G37310, AT1G04945, AT5G06110, AT4G38380, AT3G18420, AT2G36430, TCTP, ATRER1C1, AT2G25690, AT5G49435, TOC132, AT3G03150, WRKY40, AT5G22040, SPX2, AT5G37010, PLC8, AT1G80245, AT4G36130, AT1G26160,
NMNAT, AT1G12070, AT3G07760, STIPL1, AT1G33709, ALF4, AT1G20225, SAG24, TUA3, TPI, AT2G17940, AT4G30900, AT3G02320, ALP, PRA7, AT1G04300, CYP97A3, RP2, ATG8B, ROC2, AT3G59540, AT4G31280, AT3G61700, PEPR1, AT5G38720,
ENODL15, MGT4, AT3G07273, TZP, PLL5, AT2G04378, AT5G26680, AT1G22403, BBX30, HBP5, RSW10, AT5G51220, AT5G59460, AT5G47170, AT4G02800, AT1G47900, AT1G01490, AT1G53542, AT4G17098, AT4G31010, AT1G72950, AT5G65840, AT4G24300, EXO70F1, RIP2,
AT5G52180, AT3G11850, AGO10, AT5G22310, VAMP721, AT2G33435, LCR31, SYP125, MPK9, AT1G48315, ATARCA, AT1G19430, AT3G02860, AT1G22290, TGA4, AT2G21195, AT1G21380, AT5G11370, AT5G54970, AT5G63480, AGL44, AT5G19130, CYP709B2, AT1G01100, AT1G60505,
AT1G55030, AT1G08120, AT2G17300, AT4G09587, XRN3, LRP1, Toc90, PP2A-3, AT3G59640, AT2G22482, AT3G15160, CINV2, AT1G03070, AT1G80380, AT2G41440, AT2G39445, AT5G45410, AT5G66290, AT5G45775, ADT6, EPR1, AT4G25620, AT5G45660, AT2G37680, SNG1,
BOB1, PHOS32, AT5G63290, AT2G44198, AT5G36925, AT3G07190, AT5G42092, AT5G44320, AT5G41620, AT2G32760, AT3G57810, AT2G17295, AT1G49405, AT5G16120, PGSIP2, AT5G56100, BZIP17, AT2G48000, TRY, AT1G11240, MIOX2, AT1G14810, GSTT3, AT4G34215, AT5G64250,
PYL7, AT5G07140, ACL, DI19, AT2G46780, WRKY12, AT1G53163, AT3G59590, CRK3, AT-HSFB2B, TBL18, BOA, AT4G40040, AT5G26749, AT1G01830, IQD7, NBP35, AT4G10750, AT4G26800, AT3G01790, TCP-1, AT5G57890, AT4G26950, AT1G05970, AT5G54450,
HB27, RS31a, XLG2, EBS3, AT5G53620, AT3G14390, FKBP53, RAD51B, RS2Z33, AT2G20480, ACBP1, AT5G14900, BETA-OHASE 2, AT3G45030, PYL12, MCA1, AT1G17145, AT3G01572, AT1G04790, AT2G37230, SURF1, AT4G14000, AT1G55690, PIN1AT, GID1C,
AT4G21865, AT1G19740, AT4G35540, AT1G69250, AT1G11640, AT1G03350, AT2G43340, AT1G10040, AT3G48275, SLP3, ProT3, AT1G80130, AT3G49990, TEL1, DRB4, AT5G67150, AT5G21050, FER1, AT5G63830, GGT1, PAHX, AGL19, AtLEA4-1, AT5G60142, FAP2,
GLR2.1, AT4G29850, AT1G32410, AT1G72250, AT2G30430, AT5G27890, AT2G30150, AT2G26267, AT5G04800, AT1G02160, UXS5, AT1G20810, AT2G31005, PP7, AT5G41020, ATCG00610, AT1G72430, CYCB3;1, AT2G22230, PEX4, AT2G41905, AT4G12840, Kin3, AT1G23220, AT1G53025,
GER2, RBX1, MPK16, PRR3, RGLG1, AT5G11430, IGMT2, ELI3-2, ANT1, AT5G27920, AT1G29820, AT4G27050, GS1, AT3G11640, AT1G10865, HAI3, AT3G44570, AOX2, AT4G20250, AT4G33467, SFC, AT2G25964, AT4G01810, AT3G61950, AT1G28150,
AT3G51090, RGLG4, RARE1, AT5G22280, AT3G13280, CPK30, AT3G56250, AT3G47890, AT4G20760, AT1G77020, PRMT10, ASY2, AT5G19290, AT3G22100, SUS3, AT5G58480, AT1G03560, GFA2, AT4G15955, BSK9, HSP90.1, AT4G25660, AT1G12390, LpxB, AT2G42560,
AT3G12010, SCPL27, NAD-ME2, AT1G02965, CAL, AT5G22140, AT2G31981, ZCW7, AT3G59780, PDIL1-1, MBF1B, AT2G33585, AT5G56380, APO3, RHL2, emb1507, HB51, CAB2, AT5G47400, SLK2, AT1G75180, NTMC2T4, AT3G52480, ATS2, AT3G60690,
LUL2, AT3G13410, UMAMIT6, AT4G38932, MEF1, AT2G38160, NRAMP4, AT4G03165, UBC29, AT5G13230, AT5G11880, MEE49, PRPS20, NDA1, AT4G19095, AT4G03635, EMF1, BEH4, GRF5, AT3G15460, AT3G61100, AT1G22970, AT5G45060, AT1G15850, MAF1,
AT3G54980, AT3G27570, AT2G39580, AT1G72780, CESA5, POM1, AT4G19180, C2, emb2458, SRPK4, AT1G48120, SHH2, AT4G23460, AT5G25470, SWAP70, AT3G59450, PLAT3, AT1G31240, AT2G36140, AT2G42510, AT3G06150, AT1G18415, AT5G59830, PUB8, AT3G60805

Transcription factor gene: AT5G61850
